A KEGG organism pathway
Organism: Electrophorus electricus (electric eel) (Eukaryotes > Animals > Fishes > Gymnotiformes)
Derived from the reference map by orthology, which does not show that the pathway is active here.

## Interactions and regulation (reference wiring, genes placed by orthology)
  tnfsf10l4/tnfsf10 activates tnfrsfa/hdr.
  tnfrsfa/hdr activates fadd.
  fadd activates casp8 group (casp8, casp20, casp10, casp22) and casp20.
  casp20 activates bida.
  casp8 group activates casp6/113589890 [CASP6], casp3b/casp3a, casp7 and bida.
  casp6/113589890 [CASP6] inhibits lmna group (lmna, lmnb2, lmnl3, lmnb1) and actb1/actb2.
  casp7 inhibits parp1/parp2/parp3 and actb1/actb2.
  casp3b/casp3a inhibits sptan1, parp1/parp2/parp3, dffa and actb1/actb2.
  faslg activates fas.
  fas activates fadd and daxx.
  daxx activates map3k5/si:ch211-1i11.3.
  map3k5/si:ch211-1i11.3 activates mapk9 group (mapk9, mapk8b, mapk8a, mapk10, 113586306 [JNK]) by phosphorylation.
  mapk9 group inhibits bcl2l1 and bcl2b/bcl2a by phosphorylation.
  mapk9 group activates bida.
  mapk9 group activates badb/bada, june/jun/113568701 [JUN] and fosaa/fosab/si:ch211-153j24.3 by phosphorylation.
  badb/bada inhibits bcl2b/bcl2a.
  bcl2b/bcl2a inhibits baxa/zgc:153993.
  bcl2l1 inhibits baxa/zgc:153993.
  fosaa/fosab/si:ch211-153j24.3 induces expression of tp53/113577352 [TP53], fas, faslg and bcl2l11.
  june/jun/113568701 [JUN] induces expression of tp53/113577352 [TP53], fas, faslg and bcl2l11.
  cflara/cflarb inhibits casp8 group and casp20.
  The complex of traf2a/traf2b + ern1/ern2 activates map3k5/si:ch211-1i11.3.
  eif2ak3 activates eif2s1a/eif2s1b by phosphorylation.
  eif2s1a/eif2s1b activates atf4a.
  atf4a induces expression of ddit3.
  ddit3 indirectly inhibits bcl2l1 and bcl2b/bcl2a.
  Calcium cation activates capn1a group (capn1a, capn1b, capn1, capn2a, capn2b, capn8, 113574132 [CAPN1], si:dkeyp-50d11.2).
  113587565 [GZMB]/113587566 [GZMB] inhibits tuba5 group (tuba5, tuba1c, tuba8l2, tuba7l, 113578577 [TUBA], 113580047 [TUBA], 113584283 [TUBA], 113584284 [TUBA], 113588693 [TUBA], 113588694 [TUBA], 113590646 [TUBA]), mcl1b/mcl1a, lmna group, parp1/parp2/parp3 and dffa.
  113587565 [GZMB]/113587566 [GZMB] activates casp3b/casp3a, casp7, casp8 group and bida.
  tnfb activates tnfrsf1a/si:ch211-112c15.8.
  tnfrsf1a/si:ch211-112c15.8 activates the complex of fadd + tradd and the complex of traf2a/traf2b + ripk1l + tradd.
  The complex of fadd + tradd activates casp8 group and casp20.
  traf2a/traf2b activates dab2ipb/dab2ipa and map3k14b/map3k14a.
  dab2ipb/dab2ipa activates map3k5/si:ch211-1i11.3.
  map3k14b/map3k14a activates chuk/ikbkb/ikbkg by phosphorylation.
  chuk/ikbkb/ikbkg activates nfkbiab/nfkbiaa by phosphorylation.
  nfkbiab/nfkbiaa dissociates from nfkb1/rela.
  nfkb1/rela induces expression of ptpn13, cflara/cflarb, birc2 group (birc2, xiap, birc5a, birc5b, 113571426 [BIRC5]), gadd45ba group (gadd45ba, gadd45gb.1, gadd45bb, gadd45ga, gadd45ab, gadd45aa, 113578873 [GADD45]), traf1/traf2a/traf2b and bcl2l1.
  The complex of casp2 + pidd1 activates bida.
  ctsbb group (ctsbb, ctsb, ctsc, napsa, ctsd, ctsf, ctsh, ctsk, ctsl.1, cts12, ctsla, ctso, ctss2.1, ctss1, ctsz, 113585755 [CTSK], 113576047 [CTSL]) inhibits bcl2l1, bcl2b/bcl2a and birc2 group.
  ctsbb group activates bida.
  birc2 group inhibits casp9, casp3b/casp3a and casp7.
  casp9 inhibits parp1/parp2/parp3.
  casp9 activates casp6/113589890 [CASP6], casp3b/casp3a and casp7.
  mcl1b/mcl1a inhibits bcl2l11.
  bcl2l11 inhibits bcl2l1 and bcl2b/bcl2a.
  bcl2l11 activates baxa/zgc:153993.
  diablob/diabloa inhibits birc2 group.
  septin4b inhibits birc2 group.
  htra2 inhibits birc2 group.
  atm/113584661 [ATM] activates tp53/113577352 [TP53] by phosphorylation.
  tp53/113577352 [TP53] induces expression of baxa/zgc:153993, pidd1, bida, apaf1/113576600 [APAF1], fas and tnfrsfa/hdr.
  cycsb activates casp9.
  cycsb binds apaf1/113576600 [APAF1].
  apaf1/113576600 [APAF1] activates casp9.
  ngfa/ngfb activates ntrk1.
  ntrk1 indirectly activates pik3ca group (pik3ca, pik3cd, pik3cb, pik3r3b, pik3r1) and hrasb group (hrasb, hrasa, kras, nras, zgc:55558).
  hrasb group activates raf1a/raf1b.
  raf1a/raf1b activates map2k1/map2k2b/map2k2a by phosphorylation.
  map2k1/map2k2b/map2k2a activates mapk1/mapk3 by phosphorylation.
  mapk1/mapk3 indirectly induces expression of bcl2b/bcl2a.
  pik3ca group activates Phosphatidylinositol-3,4,5-trisphosphate.
  Phosphatidylinositol-3,4,5-trisphosphate activates pdpk1a/pdpk1b.
  pdpk1a/pdpk1b activates akt2 group (akt2, akt1, akt3a, akt3b) by phosphorylation.
  akt2 group inhibits badb/bada by phosphorylation.
  akt2 group activates chuk/ikbkb/ikbkg by phosphorylation.
  csf2rb activates hrasb group.
  csf2rb indirectly activates pik3ca group.

## Genes
  lmnb2 (113567641): lamin-B2 [K07611]
  tnfsf10l4 (113567706): tumor necrosis factor ligand superfamily member 10 [K04721]
  ctsl.1 (113567712): cathepsin L1-like [K01365; EC 3.4.22.15]
  pik3r3b (113567981): phosphatidylinositol 3-kinase regulatory subunit gamma isoform X1 [K02649]
  gadd45ba (113568152): growth arrest and DNA damage-inducible protein GADD45 beta isoform X1 [K04402]
  tnfrsfa (113568408): tumor necrosis factor receptor superfamily member 10A/B [K04722]
  akt2 (113568414): RAC-beta serine/threonine-protein kinase [K04456; EC 2.7.11.1]
  113568701: transcription factor AP-1 [K04448]
  pik3ca (113568728): phosphatidylinositol 4,5-bisphosphate 3-kinase catalytic subunit alpha isoform [K00922; EC 2.7.1.153]
  113568899: perforin 1 [K07818]
  aifm1 (113568934): apoptosis-inducing factor 1, mitochondrial [K04727; EC 1.-.-.-]
  parp3 (113569580): poly [ADP-ribose] polymerase 3 [K10798; EC 2.4.2.-]
  csf2rb (113569792): cytokine receptor common subunit beta [K04738]
  si:ch211-112c15.8 (113569968): tumor necrosis factor receptor superfamily member 1A [K03158]
  bcl2b (113570065): apoptosis regulator Bcl-2 isoform X1 [K02161]
  tp53 (113570174): cellular tumor antigen p53 isoform X1 [K04451]
  casp6 (113570456): caspase-6 [K04396; EC 3.4.22.59]
  parp1 (113570835): poly [ADP-ribose] polymerase 1 [K24070; EC 2.4.2.30]
  nfkbiab (113571141): LOW QUALITY PROTEIN: NF-kappa-B inhibitor alpha [K04734]
  lmna (113571231): lamin A/C [K12641]
  mapk9 (113571260): mitogen-activated protein kinase 9-like [K04440; EC 2.7.11.24]
  akt1 (113571342): RAC-alpha serine/threonine-protein kinase isoform X1 [K04456; EC 2.7.11.1]
  113571426: baculoviral IAP repeat-containing protein 5-like isoform X1 [K08731]
  nfkbiaa (113571703): NF-kappa-B inhibitor alpha-like [K04734]
  ctsbb (113571882): cathepsin B-like [K01363; EC 3.4.22.1]
  ntrk1 (113571898): high affinity nerve growth factor receptor [K03176; EC 2.7.10.1]
  tuba5 (113572092): tubulin alpha chain, testis-specific-like [K07374]
  si:ch211-1i11.3 (113572229): mitogen-activated protein kinase kinase kinase 5-like [K04426; EC 2.7.11.25]
  raf1a (113572287): RAF proto-oncogene serine/threonine-protein kinase-like isoform X1 [K04366; EC 2.7.11.1]
  ctsf (113573387): cathepsin F [K01373; EC 3.4.22.41]
  diablob (113573455): diablo homolog, mitochondrial [K10522]
  bida (113573581): BH3 interacting domain death agonist [K04726]
  birc2 (113573611): baculoviral IAP repeat-containing protein 2 [K16060]
  dab2ipb (113573785): disabled homolog 2-interacting protein [K19901]
  pdpk1a (113573804): 3-phosphoinositide-dependent protein kinase 1-like isoform X1 [K06276; EC 2.7.11.1]
  bcl2a (113573821): apoptosis regulator Bcl-2 [K02161]
  ctsh (113573981): pro-cathepsin H [K01366; EC 3.4.22.16]
  casp8 (113574024): caspase-8-like [K04398; EC 3.4.22.61]
  casp20 (113574035): caspase-8-like [K04398, K04400; EC 3.4.22.61, 3.4.22.63]
  113574132: calpain-3-like [K01367; EC 3.4.22.52]
  mapk8b (113574265): mitogen-activated protein kinase 8 isoform X1 [K04440; EC 2.7.11.24]
  cts12 (113574513): cathepsin L1-like isoform X1 [K01365; EC 3.4.22.15]
  mcl1b (113575249): myeloid leukemia cell differntiation protein MCL-1 [K02539]
  ctss2.1 (113575272): cathepsin S-like [K01368; EC 3.4.22.27]
  ctsk (113575274): cathepsin K-like [K01371; EC 3.4.22.38]
  casp2 (113575293): caspase-2 isoform X1 [K02186; EC 3.4.22.55]
  tnfrsf1a (113575300): tumor necrosis factor receptor superfamily member 1A [K03158]
  ern1 (113575314): serine/threonine-protein kinase/endoribonuclease IRE1 [K08852; EC 2.7.11.1, 3.1.26.-]
  113575482: perforin 1 [K07818]
  dffb (113575882): DNA fragmentation factor subunit beta [K02311; EC 3.-.-.-]
  itpr1a (113575990): LOW QUALITY PROTEIN: inositol 1,4,5-trisphosphate receptor type 1-like [K04958]
  113576047: cathepsin L1-like isoform X1 [K01365; EC 3.4.22.15]
  tnfsf10 (113576103): tumor necrosis factor ligand superfamily member 10 [K04721]
  casp9 (113576299): caspase-9 isoform X1 [K04399; EC 3.4.22.62]
  113576600: apoptotic protease-activating factor [K02084]
  hdr (113576923): tumor necrosis factor receptor superfamily member 10A/B [K04722]
  113577352: cellular tumor antigen p53-like [K04451]
  endog (113577367): endonuclease G, mitochondrial isoform X1 [K01173]
  nras (113577375): GTPase NRas [K07828]
  traf1 (113577380): TNF receptor-associated factor 1 [K03172]
  dab2ipa (113577384): disabled homolog 2-interacting protein [K19901]
  birc5a (113577672): baculoviral IAP repeat-containing protein 5.2-like [K08731]
  cflara (113577703): CASP8 and FADD-like apoptosis regulator [K04724]
  capn2a (113577726): calpain-2 catalytic subunit-like isoform X1 [K03853; EC 3.4.22.53]
  capn1a (113577729): calpain-1 catalytic subunit-like [K01367; EC 3.4.22.52]
  ctsz (113577871): cathepsin Z [K08568; EC 3.4.18.1]
  traf2a (113577947): TNF receptor-associated factor 2-like [K03173; EC 2.3.2.27]
  ddit3 (113578011): LOW QUALITY PROTEIN: DNA damage-inducible transcript 3 protein [K04452]
  mapk8a (113578033): mitogen-activated protein kinase 8B isoform X1 [K04440; EC 2.7.11.24]
  akt3a (113578378): RAC-gamma serine/threonine-protein kinase isoform X1 [K04456; EC 2.7.11.1]
  fadd (113578454): FAS-associated death domain protein isoform X1 [K02373]
  pdpk1b (113578461): 3-phosphoinositide-dependent protein kinase 1-like isoform X1 [K06276; EC 2.7.11.1]
  113578577: tubulin alpha-1C chain isoform X1 [K07374]
  tuba1c (113578583): tubulin alpha-1A chain [K07374]
  ctsc (113578742): dipeptidyl peptidase 1 [K01275; EC 3.4.14.1]
  zgc:153993 (113578802): apoptosis regulator BAX-like [K02159]
  gadd45gb.1 (113578872): growth arrest and DNA damage-inducible protein GADD45 gamma-like [K04402]
  113578873: growth arrest and DNA damage-inducible protein GADD45 gamma-like [K04402]
  tradd (113579129): tumor necrosis factor receptor type 1-associated DEATH domain protein [K03171]
  tuba8l2 (113579196): tubulin alpha chain-like [K07374]
  eif2ak3 (113579265): eukaryotic translation initiation factor 2-alpha kinase 3 [K08860; EC 2.7.11.1]
  atf4a (113579485): cyclic AMP-dependent transcription factor ATF-4 [K04374]
  akt3b (113579639): RAC-gamma serine/threonine-protein kinase-like [K04456; EC 2.7.11.1]
  hrasb (113579694): GTPase HRas [K02833]
  badb (113579817): Bcl-2-antagonist of cell death [K02158]
  eif2s1a (113579844): translation initiation factor 2 subunit 1 [K03237]
  gadd45bb (113579862): growth arrest and DNA damage-inducible protein GADD45 beta-like [K04402]
  ctso (113579932): cathepsin O [K01374; EC 3.4.22.42]
  113580047: tubulin alpha chain isoform X1 [K07374]
  raf1b (113580611): RAF proto-oncogene serine/threonine-protein kinase-like [K04366; EC 2.7.11.1]
  eif2s1b (113580641): translation initiation factor 2 subunit 1 [K03237]
  actb1 (113580904): actin, cytoplasmic 1 [K05692]
  ern2 (113580907): serine/threonine-protein kinase/endoribonuclease IRE1-like [K08852; EC 2.7.11.1, 3.1.26.-]
  itpr3 (113581076): inositol 1,4,5-trisphosphate receptor type 3 [K04960]
  prf1.3 (113581146): perforin 1 [K07818]
  daxx (113581255): death domain-associated protein 6 isoform X1 [K02308]
  pik3cd (113581289): phosphatidylinositol 4,5-bisphosphate 3-kinase catalytic subunit delta isoform [K00922; EC 2.7.1.153]
  dffa (113581291): DNA fragmentation factor subunit alpha isoform X1 [K02310]
  hrasa (113581312): GTPase HRas [K02833]
  xiap (113581375): E3 ubiquitin-protein ligase XIAP [K04725; EC 2.3.2.27]
  capn1b (113581470): calpain-1 catalytic subunit-like [K01367; EC 3.4.22.52]
  capn2b (113581471): calpain-2 catalytic subunit-like [K03853; EC 3.4.22.53]
  capn8 (113581475): calpain-2 catalytic subunit-like [K03853; EC 3.4.22.53]
  casp3b (113581517): caspase-3 isoform X1 [K02187; EC 3.4.22.56]
  chuk (113582078): inhibitor of nuclear factor kappa-B kinase subunit alpha isoform X1 [K04467; EC 2.7.11.10]
  casp10 (113582334): caspase-8-like [K04398; EC 3.4.22.61]
  cycsb (113582741): cytochrome c [K08738]
  june (113582834): transcription factor AP-1 [K04448]
  ripk1l (113582984): receptor-interacting serine/threonine-protein kinase 1 isoform X1 [K02861; EC 2.7.11.1]
  lmnl3 (113583495): lamin B [K07611]
  ctsb (113583676): cathepsin B [K01363; EC 3.4.22.1]
  napsa (113583729): cathepsin D-like [K01379; EC 3.4.23.5]
  map3k14b (113583770): uncharacterized protein LOC113583770 isoform X1 [K04466; EC 2.7.11.25]
  tuba7l (113583891): tubulin alpha chain, testis-specific-like [K07374]
  parp2 (113584153): poly [ADP-ribose] polymerase 2 [K10798, K28005; EC 2.4.2.-, 2.4.2.30]
  rela (113584194): transcription factor p65 [K04735]
  113584283: tubulin alpha chain-like [K07374]
  113584284: tubulin alpha chain-like [K07374]
  atm (113584643): serine-protein kinase ATM-like isoform X1 [K04728; EC 2.7.11.1]
  cflarb (113584644): CASP8 and FADD-like apoptosis regulator [K04724]
  113584661: serine-protein kinase ATM-like [K04728; EC 2.7.11.1]
  map2k2b (113584672): dual specificity mitogen-activated protein kinase kinase 2-like [K04369; EC 2.7.12.2]
  ikbkb (113584916): inhibitor of nuclear factor kappa-B kinase subunit beta [K07209; EC 2.7.11.10]
  pik3cb (113584997): phosphatidylinositol 4,5-bisphosphate 3-kinase catalytic subunit beta isoform isoform X1 [K00922; EC 2.7.1.153]
  capn1 (113585150): calpain-1 catalytic subunit-like [K01367; EC 3.4.22.52]
  actb2 (113585569): actin, cytoplasmic 1 [K05692]
  si:dkeyp-50d11.2 (113585580): calpain-1 catalytic subunit-like [K01367; EC 3.4.22.52]
  mapk1 (113585589): mitogen-activated protein kinase 1 isoform X1 [K04371; EC 2.7.11.24]
  113585755: cathepsin L1-like [K01371; EC 3.4.22.38]
  htra2 (113585783): serine protease HTRA2, mitochondrial [K08669; EC 3.4.21.108]
  fosaa (113585922): proto-oncogene c-Fos-like [K04379]
  bada (113586001): Bcl-2-antagonist of cell death [K02158]
  ptpn13 (113586291): LOW QUALITY PROTEIN: tyrosine-protein phosphatase non-receptor type 13 [K02374]
  mapk10 (113586292): mitogen-activated protein kinase 10 [K04440; EC 2.7.11.24]
  113586306: mitogen-activated protein kinase 10-like [K04440; EC 2.7.11.24]
  tnfb (113586401): tumor necrosis factor-like [K03156]
  casp3a (113586537): caspase-3-like [K02187; EC 3.4.22.56]
  casp7 (113586620): caspase-7 isoform X1 [K04397; EC 3.4.22.60]
  113587565: granzyme B-like [K01353; EC 3.4.21.79]
  113587566: granzyme B(G,H)-like isoform X1 [K01353; EC 3.4.21.79]
  diabloa (113587637): diablo homolog, mitochondrial-like [K10522]
  ngfa (113587808): nerve growth factor, beta [K02582]
  bcl2l1 (113587984): bcl-2-like protein 1 [K04570]
  ikbkg (113587986): NF-kappa-B essential modulator isoform X1 [K07210]
  nfkb1 (113588037): nuclear factor NF-kappa-B p105 subunit isoform X1 [K02580]
  traf2b (113588078): TNF receptor-associated factor 2-like isoform X1 [K03173; EC 2.3.2.27]
  pidd1 (113588193): p53-induced death domain-containing protein 1 isoform X1 [K10130]
  pik3r1 (113588232): phosphatidylinositol 3-kinase regulatory subunit alpha isoform X1 [K02649]
  casp22 (113588302): caspase-8-like [K04398; EC 3.4.22.61]
  gadd45ga (113588458): growth arrest and DNA damage-inducible protein GADD45 gamma [K04402]
  kras (113588524): GTPase KRas isoform X1 [K07827]
  113588570: perforin 1 [K07818]
  map2k1 (113588584): dual specificity mitogen-activated protein kinase kinase 1 [K04368; EC 2.7.12.2]
  113588693: tubulin alpha-1A chain-like isoform X1 [K07374]
  113588694: tubulin alpha-1B chain [K07374]
  bcl2l11 (113588707): bcl-2-like protein 11 [K16341]
  map2k2a (113588939): dual specificity mitogen-activated protein kinase kinase 2 [K04369; EC 2.7.12.2]
  lmnb1 (113589024): lamin-B1 [K07611]
  faslg (113589104): tumor necrosis factor ligand superfamily member 6 [K04389]
  jun (113589106): transcription factor AP-1 [K04448]
  gadd45ab (113589335): growth arrest and DNA damage-inducible protein GADD45 alpha-like [K04402]
  ngfb (113589593): nerve growth factor, beta [K02582]
  sptan1 (113589658): LOW QUALITY PROTEIN: spectrin alpha chain, non-erythrocytic 1 [K06114]
  ctsla (113589718): cathepsin L1-like [K01365; EC 3.4.22.15]
  map3k5 (113589755): mitogen-activated protein kinase kinase kinase 5 isoform X1 [K04426; EC 2.7.11.25]
  zgc:55558 (113589852): GTPase HRas-like [K07827]
  113589890: caspase-6-like isoform X1 [K04396; EC 3.4.22.59]
  baxa (113589910): apoptosis regulator BAX [K02159]
  map3k14a (113589915): mitogen-activated protein kinase kinase kinase 14-like isoform X1 [K04466; EC 2.7.11.25]
  113590058: perforin 1 [K07818]
  fosab (113590125): proto-oncogene c-Fos-like [K04379]
  si:ch211-153j24.3 (113590136): proto-oncogene c-Fos-like [K04379]
  ctss1 (113590155): cathepsin L1-like [K01368; EC 3.4.22.27]
  mcl1a (113590163): myeloid leukemia cell differntiation protein MCL-1 [K02539]
  birc5b (113590300): baculoviral IAP repeat-containing protein 5.1-like [K08731]
  fas (113590405): tumor necrosis factor receptor superfamily member 6 [K04390]
  septin4b (113590496): LOW QUALITY PROTEIN: septin-4-like [K16943]
  itpr2 (113590571): inositol 1,4,5-trisphosphate receptor type 2-like [K04959]
  113590646: tubulin alpha chain-like isoform X1 [K07374]
  gadd45aa (113590807): growth arrest and DNA damage-inducible protein GADD45 alpha-like [K04402]
  prf1.5 (113591249): perforin 1 [K07818]
  apaf1 (113591451): apoptotic protease-activating factor [K02084]
  ctsd (113592030): cathepsin D-like [K01379; EC 3.4.23.5]
  mapk3 (113592047): mitogen-activated protein kinase 1-like isoform X1 [K04371; EC 2.7.11.24]

## Compounds on the reference map, across all species
Hydrogen peroxide; Calcium cation; Sphingosine; Phosphatidylinositol-3,4,5-trisphosphate

Name of this pathway: Apoptosis - Electrophorus electricus (electric eel)
KEGG pathway eee04210
Class: Cellular Processes > Cell growth and death

Apoptosis is a genetically programmed process for the elimination of damaged or redundant cells by activation of caspases (aspartate-specific cysteine proteases). The onset of apoptosis is controlled by numerous interrelating processes. The 'extrinsic' pathway involves stimulation of members of the tumor necrosis factor (TNF) receptor subfamily, such as TNFRI, CD95/Fas or TRAILR (death receptors), located at the cell surface, by their specific ligands, such as TNF-alpha, FasL or TRAIL, respectively. The 'intrinsic' pathway is activated mainly by non-receptor stimuli, such as DNA damage, ER stress, metabolic stress, UV radiation or growth-factor deprivation. The central event in the 'intrinsic' pathway is the mitochondrial outer membrane permeabilization (MOMP), which leads to the release of cytochrome c. These two pathways converge at the level of effector caspases, such as caspase-3 and caspase-7. The third major pathway is initiated by the constituents of cytotoxic granules (e.g. Perforin and Granzyme B) that are released by CTLs (cytotoxic T-cells) and NK (natural killer) cells. Granzyme B, similarly to the caspases, cleaves its substrates after aspartic acid residues, suggesting that this protease has the ability to activate members of the caspase family directly. It is the balance between the pro-apoptotic and anti-apoptotic signals that eventually determines whether cells will undergo apoptosis, survive or proliferate. TNF family of ligands activates anti-apoptotic or cell-survival signals as well as apoptotic signals. NGF and Interleukin-3 promotes the survival, proliferation and differentiation of neurons or hematopoietic cells, respectively. Withdrawal of these growth factors leads to cell death, as described above.

## Related pathways
  MAPK signaling pathway; Calcium signaling pathway; p53 signaling pathway; Protein processing in endoplasmic reticulum
